2599927.4 (emmamglass/ProbioticsAndWomensHealth): Glycine, serine and threonine metabolism
Organism: Francisella salimarina
26 reactions and 31 genes.
The model file names no subsystems; reactions are grouped by the subsystem or pathway that their identifiers have in BiGG, VMH, KEGG or MetaCyc, so a group may be only a fragment of its pathway.
Identifiers like fmi:F0R74_07830 are KEGG genes, often of other species, which seem to stand in for this genome's matching genes.

reaction | equation | compartment | EC | gene rule | PMID
Aspartate Kinase | ATP + L-Aspartate ⇌ 4-Phospho-L-aspartate + ADP | cytosol | 2.7.2.4 | fmi:F0R74_07830 or frt:F7308_1808 or fmi:F0R74_08120 | -
Aspartate-Semialdehyde Dehydrogenase | NADPH + H+ + 4-Phospho-L-aspartate ⇌ NADP + Phosphate + L-Aspartate4-semialdehyde | cytosol | 1.2.1.11 | fmi:F0R74_01040 or kci:CKCE_0405 | -
L-2,4-diaminobutyrate:2-oxoglutarate 4-aminotransferase | L-Aspartate4-semialdehyde + L-Glutamate ⇌ L-2,4-Diaminobutyrate + 2-Oxoglutarate | cytosol | 2.6.1.-, 2.6.1.76 | frt:F7308_0526 | -
3Php Transaminase | phosphoserine + 2-Oxoglutarate ⇌ L-Glutamate + 3-Phosphonooxypyruvate | cytosol | 2.6.1.52 | fmi:F0R74_03890 | -
Phosphoglycerate Dehydrogenase | NAD + 3-Phosphoglycerate ⇌ 3-Phosphonooxypyruvate + NADH + H+ | cytosol | 1.1.1.95 | fmi:F0R74_05040 | -
L-2,4-diaminobutanoate carboxy-lyase | H+ + L-2,4-Diaminobutyrate → 1,3-Propanediamine + CO2 | cytosol | 4.1.1.86 | frt:F7308_0525 | -
N2-acetyl-L-2,4-diaminobutanoate amidohydrolase | H2O + (2S)-2-acetamido-4-aminobutanoate ⇌ Acetate + L-2,4-Diaminobutyrate | cytosol | 3.5.1.-, 3.5.1.125 | thin:CRN91_04520 | -
Homoserine Dehydrogenase | L-Homoserine + NAD ⇌ NADH + H+ + L-Aspartate4-semialdehyde | cytosol | 1.1.1.3 | frt:F7308_1808 | -
Homoserine Dehydrogenase | NADP + L-Homoserine ⇌ NADPH + H+ + L-Aspartate4-semialdehyde | cytosol | 1.1.1.3 | frt:F7308_1808 | -
Trimethylaminoacetate:L-homosysteine S-methyltransferase | BET + Homocysteine → Dimethylglycine + L-Methionine | cytosol | 2.1.1.5 | fmi:F0R74_09035 | -
L-O-Phosphoserine phosphohydrolase | H2O + phosphoserine → Phosphate + L-Serine | cytosol | 3.1.3.3 | fpj:LA02_1757 | -
L-Serine Hydro-Lyase (Adding Hydrogen Sulfide, L-Cysteine-Forming) | L-Serine + H+ + H2S ⇌ H2O + L-Cysteine | cytosol | 4.2.1.22 | ftl:FTL_1174 | -
CYSTATHIONINE-BETA-SYNTHASE-RXN | Homocysteine + L-Serine ⇌ (2R)-2-azaniumyl-4-{[(2R)-2-azaniumyl-2-carboxylatoethyl]sulfanyl}butanoate + H2O | cytosol | 4.2.1.22 | ftl:FTL_1174 | -
Tryptophan Synthase | L-Serine + Indoleglycerol phosphate ⇌ H2O + L-Tryptophan + Glyceraldehyde3-phosphate | cytosol | 4.2.1.20 | frt:F7308_1923 or frt:F7308_1922 | -
L-Serine Ammonia-Lyase | L-Serine → NH3 + Pyruvate | cytosol | 4.2.1.13, 4.3.1.17, 4.3.1.19 | fmi:F0R74_01945 | -
5,10-Methylenetetrahydrofolate:glycine hydroxymethyltransferase | L-Serine + Tetrahydrofolate ⇌ H2O + Glycine + 5-10-Methylenetetrahydrofolate | cytosol | 2.1.2.1 | frt:F7308_1064 | -
Acetyl-Coa:Glycine C-Acetyltransferase | Glycine + Acetyl-CoA ⇌ L-2-Amino-acetoacetate + CoA | cytosol | 2.3.1.29 | frt:F7308_1715 | -
L-Threonine:NAD+ oxidoreductase | NAD + L-Threonine ⇌ NADH + H+ + L-2-Amino-acetoacetate | cytosol | 1.1.1.103 | fpz:LA55_636 | -
Glycine-Cleavage Complex (Lipoylprotein), Mitochondrial | Lipoylprotein + Glycine + H+ ⇌ CO2 + S-Aminomethyldihydrolipoylprotein | cytosol | 1.4.4.2 | fmi:F0R74_00945 or fmi:F0R74_00940 | -
S-Aminomethyldihydrolipoylprotein:(6S)-Tetrahydrofolate Aminomethyltransferase (Ammonia-Forming) | S-Aminomethyldihydrolipoylprotein + Tetrahydrofolate ⇌ Dihydrolipolprotein + NH3 + 5-10-Methylenetetrahydrofolate | cytosol | 2.1.2.10 | fmi:F0R74_00930 or bsed:DN745_17140 | -
dihydrolipoylprotein:NAD+ oxidoreductase | NAD + Dihydrolipolprotein ⇌ NADH + H+ + Lipoylprotein | cytosol | 1.8.1.4 | frt:F7308_0785 or salq:SYNTR_0291 | -
Cdp-Diacylglycerol:L-Serine 3-Phosphatidyltransferase | L-Serine + CDP-diacylglycerol ⇌ CMP + H+ + ps_BS | cytosol | 2.7.8.8 | frt:F7308_0377 | -
R09800 | Ectoine + H2O ⇌ (2S)-2-acetamido-4-aminobutanoate | cytosol | 3.5.4.44 | bco:Bcell_3360 | -
Cystathionine gamma-lyase | Cystathionine + H2O → NH3 + L-Cysteine + 2-Oxobutyrate | cytosol | 4.4.1.1 | fmi:F0R74_09040 | -
ATP:L-homoserine O-phosphotransferase | ATP + L-Homoserine → ADP + H+ + O-Phospho-L-homoserine | cytosol | 2.7.1.39 | frt:F7308_1807 | -
O-Phospho-L-homoserine phospho-lyase (adding water) | O-Phospho-L-homoserine + H2O → L-Threonine + Phosphate | cytosol | 4.2.3.1, 4.2.99.2 | frt:F7308_1575 or fph:Fphi_0311 | -

Genes: frt:F7308_1575, fph:Fphi_0311, frt:F7308_1715, fmi:F0R74_07830, frt:F7308_1808, fmi:F0R74_08120, frt:F7308_0526, ftl:FTL_1174, fmi:F0R74_01040, kci:CKCE_0405, frt:F7308_1923, frt:F7308_1922, fmi:F0R74_00930, bsed:DN745_17140, fmi:F0R74_05040, fmi:F0R74_03890, fmi:F0R74_00945, fmi:F0R74_00940, fpz:LA55_636, fmi:F0R74_01945, fmi:F0R74_09035, frt:F7308_1064, fpj:LA02_1757, frt:F7308_0785, salq:SYNTR_0291, frt:F7308_0525, bco:Bcell_3360, fmi:F0R74_09040, thin:CRN91_04520, frt:F7308_1807, frt:F7308_0377